Hopanoid biosynthesis in Rhodovastum atsumiense

Class: Secondary metabolite biosynthesis. Proteins placed by automatic annotation (unreviewed entries).

Other members. Genes: shc (F1189_30345, A0A5M6IKI6)
